Organism: Brassica napus
Source: MapMan bin assignment (PLAZA 5.0)

Genes assigned to this bin (2):
- A04p14010
- C04p48040

MapMan bin: Protein biosynthesis > organelle machinery > plastidial ribosome > large ribosomal subunit proteome > component psRPL27
Identifier: 17.7.2.1.23
Parent bin: Protein biosynthesis > organelle machinery > plastidial ribosome > large ribosomal subunit proteome
